EMBL GEMs Corynebacterium crudilactis JZ16, a genome-scale metabolic model of Corynebacterium crudilactis JZ16: subsystems with one or two reactions
The model file names no subsystems; reactions are grouped by the subsystem or pathway that their identifiers have in BiGG, VMH, KEGG or MetaCyc, so a group may be only a fragment of its pathway.

- (R)-3-Hydroxytetradecanoyl-[acyl-carrier protein] + CoA <-> Acyl carrier protein + (R)-3-hydroxytetradecanoyl-coa in the cytosol. 3 Hydroxyacyl ACPCoA Transacylase, no gene assigned.
- 3-Oxotetradecanoyl-CoA + H+ + NADPH <-> NADP+ + (R)-3-hydroxytetradecanoyl-coa in the cytosol. 3R  3 Hydroxyacyl CoANADP oxidoreductase (EC 1.1.1.36), encoded by WP_066568599.1.
Subsystem: PHAs Metabolism

- CoA + 3-Oxoadipyl-CoA -> Acetyl-CoA + Succinyl-CoA in the cytosol. 3-oxoadipyl-CoA thiolase (EC 2.3.1.174), encoded by WP_066567368.1.
Subsystem: Benzoate degradation

- 4-Aminobutanal + H2O + NADP+ -> 4-Aminobutanoate + 2 H+ + NADPH in the cytosol. 4-Aminobutyraldehyde:NAD+ oxidoreductase (EC 1.2.1.3), encoded by WP_066568404.1.
Subsystem: Urea cycle and metabolism of amino groups

- Acetyl-CoA + Decanoyl CoA <-> 3-Oxododecanoyl-CoA + CoA in the cytosol. Acetyl CoA C acyltransferase  decanoyl CoA (EC 2.3.1.16), encoded by WP_066567368.1.
- NAD+ + Decanoyl CoA <-> Trans-Dec-2-enoyl-CoA + H+ + NADH in the cytosol. Acyl CoA dehydrogenase  decanoyl CoA (EC 1.1.1, 1.3.99.3), no gene assigned.
Subsystem: Lipids

- N-Acetyl-D-glucosamine 6-phosphate <-> N-Acetyl-D-glucosamine 1-phosphate in the cytosol. Phosphoacetylglucosamine mutase (EC 5.4.2.3), encoded by WP_066564648.1.
Subsystem: Aminosugars metabolism

- (S)-2-Acetolactate + H+ -> CO2 + R Acetoin in the cytosol. Acetolactate decarboxylase (EC 4.1.1.5), no gene assigned.
Subsystem: Carbohydrate Metabolism

- ATP + CoA + Propionate (n-C3:0) -> AMP + Propanoyl-CoA + Diphosphate in the cytosol. Acetyl-CoA synthase (propionate) (EC 6.2.1.17), encoded by WP_066569160.1.
Subsystem: Propanoate metabolism

- AMP + Inorganic triphosphate <-> ADP + Diphosphate in the cytosol. Adenylate kinase (Inorganic triphosphate) (EC 2.7.4.3), encoded by WP_066564572.1.
- ATP + Ammonium + UTP -> ADP + CTP + 2 H+ + Phosphate in the cytosol. CTP synthase  NH3 (EC 6.3.4.2), encoded by WP_066565501.1.
Subsystem: Nucleotide Metabolism

- Adenosine + GTP -> AMP + GDP + H+ in the cytosol. Adenosine kinase, no gene assigned.
Subsystem: Purine synthesis

- 5-amino-1-(5-phospho-D-ribosyl)imidazole + H2O -> 4-Amino-5-hydroxymethyl-2-methylpyrimidine + Glycolaldehyde + 0.5 O2 + Phosphate in the cytosol. 4 amino 5 hydroxymethyl 2 methylpyrimidine synthetase, no gene assigned.
Subsystem: Coenzymes and prosthetic groups

- 5-amino-1-(5-phospho-D-ribosyl)imidazole + CO2 <-> 5-amino-1-(5-phospho-D-ribosyl)imidazole-4-carboxylate + H+ in the cytosol. Phosphoribosylaminoimidazole carboxylase (EC 4.1.1.21), encoded by (WP_003858249.1 and WP_074025396.1) or (WP_066564903.1 and WP_074025396.1).
Subsystem: IMP Biosynthesis

- 2-Demethylmenaquinone 8 + S-Adenosyl-L-methionine + H+ -> S-Adenosyl-L-homocysteine + Menaquinol 8 in the cytosol. S-adenosylmethione:2-demthylmenaquinone methyltransferase (menaquinone 8), encoded by WP_066564382.1.
Subsystem: Ubiquinone Biosynthesis

- 199 H2O + Amylose (n=300 repeat units, alpha-1,4-glc) -> 100 D-Glucose + 100 Maltose in the extracellular space. Amylose hydrolysis by alpha-1,4-amylase, encoded by WP_066565288.1.
Subsystem: Starch metabolism

- Betaine aldehyde + H2O + NAD+ -> Glycine betaine + 2 H+ + NADH in the cytosol. Betaine-aldehyde dehydrogenase (EC 1.2.1.8), encoded by WP_066564543.1.
Subsystem: Glycine, serine and threonine metabolism

- Choline + NAD+ -> Betaine aldehyde + H+ + NADH in the cytosol. Choline dehydrogenase (EC 1.1.1.1), no gene assigned.
Subsystem: Other Amino Acid Metabolism

- ATP [cytosol] + H2O [cytosol] + Choline sulfate [periplasm] -> ADP [cytosol] + H+ [cytosol] + Phosphate [cytosol] + Choline sulfate [cytosol]. Choline sulfate ABC transporter, no gene assigned.
- ATP [cytosol] + H2O [cytosol] + Urea [periplasm] -> ADP [cytosol] + H+ [cytosol] + Phosphate [cytosol] + Urea [cytosol]. Urea transport via ABC system (periplasm), encoded by WP_003856682.1 and WP_066565064.1 and WP_066565065.1 and WP_066565066.1 and WP_066565067.1.
Subsystem: Transport, ABC system

- H2O + Choline sulfate -> Choline + H+ + Sulfate in the cytosol. CHOLINE-SULFATASE-RXN (EC 3.1.6.6), encoded by WP_082868819.1.
Subsystem: Alternate Carbon and Nitrogen source, Amines and Polyamines Metabolism

- CTP + H+ + H2O -> Ammonium + UTP in the cytosol. DCTP deaminase (EC 3.5.4.13), encoded by WP_066568558.1.
Subsystem: Pyrimidine metabolism

- 2-Dehydro-3-deoxy-D-gluconate [extracellular space] + H+ [extracellular space] <-> 2-Dehydro-3-deoxy-D-gluconate [cytosol] + H+ [cytosol]. 2-dehydro-3-deoxy-D-gluconate transport via proton symport, reversible, encoded by WP_082868762.1.
- H+ [extracellular space] + D-Sorbitol [extracellular space] -> H+ [cytosol] + D-Sorbitol [cytosol]. D sorbitol transport in via proton symport, encoded by WP_074025517.1.
Subsystem: Secondary transporters

- ATP + Deoxyguanosine -> ADP + DGMP + H+ in the cytosol. Deoxyguanosine kinase (EC 2.7.1.113, 2.7.1.145, 2.7.1.74), no gene assigned.
- ATP + IDP -> ADP + ITP in the cytosol. Nucleoside diphosphate kinase  ATPIDP (EC 2.7.4.6), encoded by WP_066569839.1.
Subsystem: Purine metabolism

- Dihydroneopterin -> Glycolaldehyde + 2 Amino 4 hydroxy 6 hydroxymethyl 7 8 dihydropteridine in the cytosol. Dihydroneopterin aldolase, no gene assigned.
- Chorismate + Ammonium -> 4-amino-4-deoxychorismate + H2O in the cytosol. PABB (EC 2.6.1.85), encoded by WP_066565116.1.
Subsystem: Folate biosynthesis

- (S)-Dihydroorotate + Menaquinone 6 <-> Orotate + Menaquinol 6 in the cytosol. DHORD3 (EC 1.3.3.1), encoded by WP_066565731.1.
Subsystem: UTP/CTP de novo Synthesis

- GTP + 3 H2O -> Formate + 2 H+ + Diphosphate + 2 5 Diamino 6 hydroxy 4 5 phosphoribosylamino pyrimidine in the cytosol. GTP cyclohydrolase II, encoded by WP_066565843.1.
- H+ + H2O + 2 5 Diamino 6 hydroxy 4 5 phosphoribosylamino pyrimidine -> 5-Amino-6-(5'-phosphoribosylamino)uracil + Ammonium in the cytosol. Diaminohydroxyphosphoribosylaminopyrimidine deaminase, encoded by WP_066565848.1.
Subsystem: Riboflavin metabolism

- Formate + NAD+ -> CO2 + NADH in the cytosol. Formate dehydrogenase (EC 1.2.1.2), encoded by WP_066564510.1 and WP_074025570.1.
Subsystem: Methane metabolism

- O2 + Flavin mononucleotide reduced + Hexanesulfonate -> FMN + H+ + H2O + Sulfite + Hexanal in the cytosol. FMN dependent monooxygenase  hexanesulfonate, no gene assigned.
- O2 + Taurine + Flavin mononucleotide reduced -> FMN + H+ + H2O + Sulfite + Aminoacetaldehyde in the cytosol. FMN dependent monooxygenase  taurine, no gene assigned.
Subsystem: Phosphate and sulfur

- FMN + H+ + NADPH -> NADP+ + Flavin mononucleotide reduced in the cytosol. FMN reductase  NADPH dependent, encoded by WP_066568511.1.
Subsystem: Membrane bioenergetics

- Glycolate + O2 -> Glyoxylate + Hydrogen peroxide in the cytosol. Glycolate oxidase (EC 1.1.3.15), encoded by WP_066567124.1.
- Glyoxylate + H2O + NAD+ -> 2 H+ + NADH + Oxalate in the cytosol. Glyoxylate oxidase, encoded by WP_066567590.1 or WP_066568404.1.
Subsystem: Glyoxylate and dicarboxylate metabolism

- 1124 H2O + Glycogen (n=1500 repeat units) (glc alpha 1,4/6 glc) -> 750 D-Glucose + 375 Maltose in the extracellular space. Glycogen hydrolysis by samylases, encoded by WP_066565288.1.
Subsystem: Glycogen Metabolism

- (R)-S-Lactoylglutathione <-> Reduced glutathione + Methylglyoxal in the cytosol. Glyoxalase I; Ni-dependent (EC 4.4.1.5), encoded by WP_066563416.1.
Subsystem: Calvin cycle/Pentose phosphate pathway

- 2 Reduced glutathione + Hydrogen peroxide -> Oxidized glutathione + 2 H2O in the cytosol. Glutathione peridoxase (EC 1.11.1.9), encoded by WP_066567880.1.
Subsystem: Glutathione metabolism

- 2-Hydroxyhepta-2-4-dienedioate <-> 2-Oxohept-3-ene-1,7-dioate in the cytosol. 2-hydroxyhepta-2,4-diene-1,7-dioate isomerase, encoded by WP_066569092.1.
Subsystem: Tyrosine metabolism

- L-Homoserine + NAD+ <-> L-Aspartate 4-semialdehyde + H+ + NADH in the cytosol. HSDx (EC 1.1.1.3), encoded by WP_066565253.1.
Subsystem: Glycine, serine, alanine, and threonine metabolism

- H+ [extracellular space] + Isocitrate [extracellular space] <-> H+ [cytosol] + Isocitrate [cytosol]. Isocitrate transport inout via proton symport, encoded by WP_099092698.1.
Subsystem: ICIT transport

- Potassium [cytosol] + H+ [extracellular space] -> H+ [cytosol] + Potassium [extracellular space]. Potassium transport out via proton antiport, encoded by WP_066568251.1 or WP_066568253.1 or WP_074025645.1.
Subsystem: Channel-type facilitator

- H2O + Maltose -> 2 D-Glucose in the cytosol. Alpha glucosidase (EC 3.2.1.20), encoded by WP_066567475.1.
Subsystem: Starch and sucrose metabolism

- H+ + NADPH + 0.5 O2 -> H2O + NADP+ in the cytosol. Mehler reaction (EC 1.6.3.2), encoded by WP_099092715.1.
Subsystem: Photosynthesis

- D-Glucose 6-phosphate -> 1D-myo-Inositol 1-phosphate in the cytosol. Myo Inositol 1 phosphate synthase (EC 5.5.1.4), encoded by WP_066569039.1.
Subsystem: Inositol phosphate metabolism

- CoA + NAD+ + Propanal <-> H+ + NADH + Propanoyl-CoA in the cytosol. Methylmalonate-semialdehyde dehydrogenase (propanol) (EC 1.2.1.87), encoded by WP_066563538.1.
Subsystem: 1 2 Propanediol Catabolism

- CoA + Malonate semialdehyde + NAD+ -> Acetyl-CoA + CO2 + NADH in the cytosol. Methylmalonate-semialdehyde dehydrogenase (malonic semialdehyde) (EC 1.2.1.27), encoded by WP_066563538.1.
Subsystem: Inositol Metabolism

- Maltoheptaose -> Maltooligosyltrehalose in the cytosol. MOTS, encoded by WP_066566588.1.
- H2O + Maltooligosyltrehalose -> Maltopentaose + Trehalose in the cytosol. MOTH, encoded by WP_074025492.1.
Subsystem: Sugar Metabolism

- H+ + 5,10-Methylenetetrahydrofolate + 2 NADH + Ferredoxin (oxidized form 4:2) <-> 5-Methyltetrahydrofolate + 2 NAD+ + Ferredoxin (reduced form 4:2) in the cytosol. 5,10-methylenetetrahydrofolate reductase (Ferredoxin) Electron bifurcating, no gene assigned.
Subsystem: Wood Ljungadhl Pathway

- FADH2 + 2 NAD+ + Ferredoxin (reduced form 4:2) <-> FAD + 2 NADH + Ferredoxin (oxidized form 4:2) in the cytosol. NAD:FAD oxidoreductase, encoded by WP_066565291.1 and WP_066565292.1.
Subsystem: Energy Metabolism

- H+ + Nicotinate + 5-Phospho-alpha-D-ribose 1-diphosphate -> Nicotinate D-ribonucleotide + Diphosphate in the cytosol. NAPRTase (EC 2.4.2.11), encoded by WP_066567704.1.
Subsystem: Nicotinate and nicotinamide metabolism

- H2O + NMN -> Phosphate + N Ribosylnicotinamide C11H15N2O5 in the cytosol. Nicotinamide ribonucleotide phosphohydrolase (EC 3.1.3.5), no gene assigned.
Subsystem: NAD Metabolism

- ATP + H2O -> ADP + H+ + Phosphate in the cytosol. Nucleoside-triphosphatase (ATP) (EC 3.6.4.9), encoded by WP_066568423.1 or WP_066569475.1 or WP_074025605.1.
- ATP + H2O -> ADP + H+ + Phosphate in the cytosol. ATP maintenance requirement (EC 3.6.1.15, 3.6.1.3, 3.6.1.5), spontaneous (no gene).
Subsystem: Biomass and maintenance functions

- H+ + Oxalate -> CO2 + Formate in the cytosol. Oxalate decarboxylase (EC 4.1.1.2), no gene assigned.
Subsystem: Photorespiration/Glyoxylate Degredation

- H+ + Pyruvate + Lipoamide -> CO2 + S-Acetyldihydrolipoamide in the cytosol. Pyruvate dehydrogenase (lipoamide) (EC 1.2.4.1), encoded by WP_066564095.1.
- CoA + S-Acetyldihydrolipoamide <-> Acetyl-CoA + Dihydrolipoamide in the cytosol. Pyruvate dehydrogenase (dihydrolipoamide) reversible (EC 2.3.1.12), no gene assigned.
Subsystem: Gluconeogenesis

- ATP + Diphosphate -> ADP + Inorganic triphosphate in the cytosol. Polyphosphate kinase, encoded by WP_066565053.1.
- ATP + Phosphate -> ADP + Diphosphate in the cytosol. Polyphosphate kinase, encoded by WP_066565053.1.
Subsystem: Respiration

- D-4'-Phosphopantothenate + ATP + L-Cysteine -> N-((R)-4-Phosphopantothenoyl)-L-cysteine + AMP + H+ + Diphosphate in the cytosol. 4'-Phosphopantothenate:L-cysteine ligase (EC 6.3.2.5), encoded by WP_066569706.1.
Subsystem: CoA Biosynthesis

- H2O + Raffinose -> D-Fructose + Melibiose in the cytosol. Raffinose hydrolyzing enzyme (EC 3.2.1.26), encoded by WP_066565197.1 or WP_074025524.1.
Subsystem: Raffinose Metabolism

- H2O + Raffinose -> D-Fructose + Melibiose in the periplasm. Raffinose hydrolase (EC 3.2.1.26), encoded by WP_066565197.1.
Subsystem: Alternate Carbon source

- H2O + S-Ribosyl-L-homocysteine -> L-Homocysteine + D-Ribose in the cytosol. 5 deoxyribos 5 ylhomocysteinase (EC 4.4.1.21), no gene assigned.
Subsystem: Amino acids and related molecules

- ATP + H+ + Sulfate -> Adenosine 5'-phosphosulfate + Diphosphate in the cytosol. Sulfate adenylyltransferase (EC 2.7.7.4), encoded by WP_066568453.1 and WP_066568457.1.
Subsystem: Nucleotides

- Isochorismate + Succinic semialdehyde -> 2-Succinyl-6-hydroxy-2,4-cyclohexadiene-1-carboxylate + Pyruvate in the cytosol. SHCHCS, encoded by WP_066564373.1.
- Fe2+ + Sirohydrochlorin 2 -> 2 H+ + Siroheme in the cytosol. SHCHF2, encoded by WP_066566291.1.
Subsystem: Cofactor Metabolism

- H+ + NADPH + Succinyl-CoA <-> CoA + NADP+ + Succinic semialdehyde in the cytosol. Succinyl-coA reductase (NADPH) (EC 1.2.1.76), encoded by WP_066563234.1.
Subsystem: Oxidoreduction of electron transfer metabolites

- ATP [cytosol] + H2O [cytosol] + Succinate [extracellular space] -> ADP [cytosol] + H+ [cytosol] + Phosphate [cytosol] + Succinate [cytosol]. Succinate transport via ABC system, encoded by WP_066565040.1.
Subsystem: SUCC transport

- ATP [cytosol] + H2O [cytosol] + Sucrose [extracellular space] -> ADP [cytosol] + H+ [cytosol] + Phosphate [cytosol] + Sucrose [cytosol]. Sucrose transport in via ABC transport, no gene assigned.
Subsystem: SUC transport

- DTDP-L-rhamnose + NADP+ <-> DTDP-4-dehydro-6-deoxy-L-mannose + H+ + NADPH in the cytosol. DTDP-4-dehydrorhamnose reductase (EC 1.1.1.133), encoded by WP_074025561.1.
Subsystem: Lipopolysaccharide biosynthesis

- Hydrogen peroxide + Reduced thioredoxin -> 2 H2O + Oxidized thioredoxin in the cytosol. Hydrogen peroxide reductase (thioredoxin) (EC 1.11.1.16), encoded by WP_066567880.1 or (WP_066568991.1 and WP_066569894.1).
Subsystem: Cofactor and Prosthetic Group Metabolism

- 2-Oxoglutarate + L-Tryptophan <-> L-Glutamate + Indolepyruvate in the cytosol. Tryptophan transaminase (EC 2.6.1.27), encoded by WP_066567085.1 or WP_082868835.1.
Subsystem: Tryptophan metabolism

- 2 H+ + H2O + Urea -> CO2 + 2 Ammonium in the cytosol. Urease (EC 3.5.1.5), encoded by WP_066563329.1 and WP_066563330.1 and WP_066563341.1.
Subsystem: UREA CYCLE